MapMan bin: Protein modification > phosphorylation > TKL protein kinase superfamily > G-Lectin protein kinase families
Species: Populus trichocarpa
Database: MapMan bin assignment (PLAZA 5.0)
Identifier: 18.4.1.24
Parent bin: Protein modification > phosphorylation > TKL protein kinase superfamily
Child terms with annotated genes: Protein modification > phosphorylation > TKL protein kinase superfamily > G-Lectin protein kinase families > protein kinase (SD-1) (93); Protein modification > phosphorylation > TKL protein kinase superfamily > G-Lectin protein kinase families > protein kinase (SD-2) (29)

Protein modification > phosphorylation > TKL protein kinase superfamily > G-Lectin protein kinase families > protein kinase (SD-1) (93):
LOC112323424 LOC112325492 LOC112328988 LOC127903876 LOC127903978 LOC18095678 LOC18095679 LOC18095680 LOC18095681 LOC18095682 LOC18095686 LOC18095690 LOC18095700 LOC18095701 LOC18095703 LOC18095705 LOC18095707 LOC18095709 LOC18095861 LOC18095906 LOC18098593 LOC18098595 LOC18102283 LOC18102285 LOC18102911
LOC18103395 LOC18103397 LOC18103404 LOC18103410 LOC18103412 LOC18103466 LOC18104679 LOC18108641 LOC18109217 LOC18110380 LOC18110381 LOC18110799 LOC18110810 LOC7454383 LOC7454387 LOC7454388 LOC7454389 LOC7458582 LOC7458583 LOC7458588 LOC7460865 LOC7461173 LOC7462370 LOC7462372 LOC7462374
LOC7462377 LOC7470903 LOC7475946 LOC7476789 LOC7479106 LOC7494306 LOC7495286 LOC7497002 LOC7497005 LOC7497006 LOC7497011 LOC7497013 LOC7497015 LOC7497028 LOC7497416 LOC7497957 LOC7498154 LOC7498155 Potri.001G412300 Potri.001G412400 Potri.001G412700 Potri.001G413400 Potri.001G414200 Potri.004G027900 Potri.004G028600
Potri.004G028701 Potri.010G017600 Potri.010G018300 Potri.010G025700 Potri.011G036100 Potri.011G036400 Potri.011G036600 Potri.011G037600 Potri.011G037900 Potri.011G038000 Potri.011G039300 Potri.011G039400 Potri.011G125351 Potri.011G126201 Potri.011G128600 Potri.011G128700 Potri.019G119700 Potri.019G119900

Protein modification > phosphorylation > TKL protein kinase superfamily > G-Lectin protein kinase families > protein kinase (SD-2) (29):
LOC18099997, LOC18103073, LOC18104234, LOC18104486, LOC18104487, LOC18105645, LOC18106245, LOC18106246, LOC18107649, LOC18110266, LOC18110530, LOC7457704, LOC7458870, LOC7462989, LOC7463173, LOC7467440, LOC7467441, LOC7468638, LOC7468830, LOC7470192, LOC7476370, LOC7477749, LOC7484009, LOC7485451, LOC7486527,
LOC7494446, LOC7498159, Potri.013G096000, Potri.019G086400
